MapMan bin: Vesicle trafficking > post-Golgi trafficking > vacuolar protein sorting > regulatory factor (COV1)
Species: Acer truncatum
Database: MapMan bin assignment (PLAZA 5.0)
Identifier: 22.3.3.3
Parent bin: Vesicle trafficking > post-Golgi trafficking > vacuolar protein sorting

Genes assigned to this bin (4):
Atru.chr13.2061, Atru.chr13.491, Atru.chr4.670, Atru.chr4.674
